Lipoprotein biosynthesis (N-acyl transfer) in Niabella ginsenosidivorans

Class: Protein modification. Proteins placed by automatic annotation (unreviewed entries).

Member: apolipoprotein N-acyltransferase (EC 2.3.1.269). Genes: lnt (A8C56_01890, A0A1A9I016)
  N-terminal S-1,2-diacyl-sn-glyceryl-L-cysteinyl-[lipoprotein] + a glycerophospholipid = N-acyl-S-1,2-diacyl-sn-glyceryl-L-cysteinyl-[lipoprotein] + a 2-acyl-sn-glycero-3-phospholipid + H(+) [RHEA:48228]
